FMN biosynthesis in Salicibibacter cibi

Class: Cofactor biosynthesis. Proteins placed by automatic annotation (unreviewed entries).

Sub-pathway: FMN from riboflavin (ATP route)
Step 1 of 1: riboflavin kinase (EC 2.7.1.26); FAD synthase (EC 2.7.7.2). Genes: ribF (HUG20_10165, A0A7T6ZBX6)
  riboflavin + ATP = FMN + ADP + H(+) [RHEA:14357]
  FMN + ATP + H(+) = FAD + diphosphate [RHEA:17237]
